One subsystem of phaeogem Halopteris paniculata, a genome-scale metabolic model of Halopteris paniculata: 5 reactions and 21 genes.

reaction | equation | compartment | EC | gene rule | PMID
(S)-Malate hydro-lyase | (S)-malate ⇌ fumarate + H2O | cytosol | - | (H_paniculata_contig20015_5139_1) or (H_paniculata_contig14227_2567_1) or (H_paniculata_contig6815_14732_1) or (H_paniculata_contig841_16420_1) or (H_paniculata_contig8738_16663_1) or (H_paniculata_contig841_16420_1 and H_paniculata_contig6815_14732_1) or (H_paniculata_contig20015_5139_1 and H_paniculata_contig14227_2567_1) | -
FRD | a menaquinol + fumarate ⇌ a menaquinone + succinate | cytosol | - | (H_paniculata_contig2794_7633_1) or (H_paniculata_contig41762_10725_1) or (H_paniculata_contig30097_8166_1 and H_paniculata_contig82585_16278_1) or (H_paniculata_contig82585_16278_1) or (H_paniculata_contig30097_8166_1) or (H_paniculata_contig41762_10725_1 and H_paniculata_contig18286_4471_1) or (H_paniculata_contig18286_4471_1) | -
Succinate:CoA ligase (ADP-forming) | succinate + coenzyme A + ATP ⇌ succinyl-CoA + ADP + phosphate | cytosol | - | (H_paniculata_contig14018_2455_1) or (H_paniculata_contig8895_16776_1) | -
(S)-malate:NAD+ oxidoreductase | (S)-malate + NAD+ ⇌ oxaloacetate + NADH + H+ | cytosol | - | (H_paniculata_contig9075_16909_1) or (H_paniculata_contig655_14406_1) or (H_paniculata_contig2320_6246_1) or (H_paniculata_contig1493_2935_1) or (H_paniculata_contig5658_13188_1) or (H_paniculata_contig9075_16909_1 and H_paniculata_contig2320_6246_1) or (H_paniculata_contig435_11073_1) | -
Pyruvate:carbon-dioxide ligase (ADP-forming) | pyruvate + hydrogencarbonate + ATP → H+ + oxaloacetate + ADP + phosphate | cytosol | - | (H_paniculata_contig324_8721_1) or (H_paniculata_contig45116_11352_1) or (H_paniculata_contig324_8721_1 and H_paniculata_contig45116_11352_1) or (H_paniculata_contig500_12229_1) | -

Genes: H_paniculata_contig20015_5139_1, H_paniculata_contig14227_2567_1, H_paniculata_contig6815_14732_1, H_paniculata_contig841_16420_1, H_paniculata_contig8738_16663_1, H_paniculata_contig9075_16909_1, H_paniculata_contig655_14406_1, H_paniculata_contig2320_6246_1, H_paniculata_contig1493_2935_1, H_paniculata_contig5658_13188_1, H_paniculata_contig435_11073_1, H_paniculata_contig324_8721_1, H_paniculata_contig45116_11352_1, H_paniculata_contig500_12229_1, H_paniculata_contig2794_7633_1, H_paniculata_contig41762_10725_1, H_paniculata_contig30097_8166_1, H_paniculata_contig82585_16278_1, H_paniculata_contig18286_4471_1, H_paniculata_contig14018_2455_1, H_paniculata_contig8895_16776_1

Subsystem: incomplete reductive TCA cycle